MapMan bin: Multi-process regulation > Programmed Cell Death (PCD) system > PCD suppressor (BON)
Species: Carpinus fangiana
Database: MapMan bin assignment (PLAZA 5.0)
Identifier: 27.2.5
Parent bin: Multi-process regulation > Programmed Cell Death (PCD) system

Genes assigned to this bin (2):
- Cfa006514
- Cfa018706
